Organism: Ichthyenterobacterium magnum. Proteins placed by automatic annotation (unreviewed entries).

Sub-pathway: AMP from ADP
Step 1 of 1: adenylate kinase (EC 2.7.4.3). Genes: adk (BXY80_2570, A0A420DF36)
  AMP + ATP = 2 ADP [RHEA:12973]

Pathway: AMP biosynthesis via salvage pathway (purine metabolism) in Ichthyenterobacterium magnum.
